# Secondary metabolism > terpenoids > carotenoid biosynthesis > xanthophylls > neoxanthin synthase (ABA4)

Organism: Ananas comosus
Source: MapMan bin assignment (PLAZA 5.0)

Genes assigned to this bin (1):
- Aco001371

Identifier: 9.1.6.2.4
Parent bin: Secondary metabolism > terpenoids > carotenoid biosynthesis > xanthophylls
